L-leucine biosynthesis in Treponema porcinum

Class: Amino-acid biosynthesis. Proteins placed by automatic annotation (unreviewed entries).

Sub-pathway: L-leucine from 3-methyl-2-oxobutanoate
Step 1 of 4: 2-isopropylmalate synthase (EC 2.3.3.13). Genes: leuA (SAMN02745149_01748, A0A1T4LWQ8)
  3-methyl-2-oxobutanoate + acetyl-CoA + H2O = (2S)-2-isopropylmalate + CoA + H(+) [RHEA:21524]
Step 2 of 4: 3-isopropylmalate dehydratase (EC 4.2.1.33). Genes: leuC (SAMN02745149_00844, A0A1T4JVV1)
  (2R,3S)-3-isopropylmalate = (2S)-2-isopropylmalate [RHEA:32287]
Step 3 of 4: 3-isopropylmalate dehydrogenase (EC 1.1.1.85). Genes: leuB (SAMN02745149_00746, A0A1T4JR81)
  (2R,3S)-3-isopropylmalate + NAD(+) = 4-methyl-2-oxopentanoate + CO2 + NADH [RHEA:32271]
Step 4 of 4: branched-chain-amino-acid transaminase (EC 2.6.1.42). Genes: SAMN02745149_01120 (A0A1T4KCH1)
  L-valine + 2-oxoglutarate = 3-methyl-2-oxobutanoate + L-glutamate [RHEA:24813]
  L-leucine + 2-oxoglutarate = 4-methyl-2-oxopentanoate + L-glutamate [RHEA:18321]
  L-isoleucine + 2-oxoglutarate = (S)-3-methyl-2-oxopentanoate + L-glutamate [RHEA:24801]
